Organism: Rhodomicrobium vannielii ATCC 17100. Proteins placed by automatic annotation (unreviewed entries).

Member: glycine hydroxymethyltransferase (EC 2.1.2.1); D-alanine 2-hydroxymethyltransferase (EC 2.1.2.7). Genes: glyA (Rvan_0739, E3I0K5)
  (6R)-5,10-methylene-5,6,7,8-tetrahydrofolate + glycine + H2O = (6S)-5,6,7,8-tetrahydrofolate + L-serine [RHEA:15481]
  (6R)-5,10-methylene-5,6,7,8-tetrahydrofolate + D-alanine + H2O = 2-methylserine + (6S)-5,6,7,8-tetrahydrofolate [RHEA:10064]
Member: methylenetetrahydrofolate reductase (NADH) (EC 1.5.1.54); methylenetetrahydrofolate reductase [NAD(P)H] (EC 1.5.1.20). Genes: Rvan_0018 (E3I490)
  (6S)-5-methyl-5,6,7,8-tetrahydrofolate + NAD(+) = (6R)-5,10-methylene-5,6,7,8-tetrahydrofolate + NADH + H(+) [RHEA:19821]
Member: methylenetetrahydrofolate dehydrogenase (NADP(+)) (EC 1.5.1.5); methenyltetrahydrofolate cyclohydrolase (EC 3.5.4.9). Genes: folD (Rvan_3520, E3I451)
  (6R)-5,10-methylene-5,6,7,8-tetrahydrofolate + NADP(+) = (6R)-5,10-methenyltetrahydrofolate + NADPH [RHEA:22812]
  (6R)-5,10-methenyltetrahydrofolate + H2O = (6R)-10-formyltetrahydrofolate + H(+) [RHEA:23700]

Pathway: tetrahydrofolate interconversion (one-carbon metabolism) in Rhodomicrobium vannielii ATCC 17100.
